3-deoxy-D-manno-octulosonate biosynthesis in Eoetvoesiella caeni

Class: Carbohydrate biosynthesis. Proteins placed by automatic annotation (unreviewed entries).

Sub-pathway: 3-deoxy-D-manno-octulosonate from D-ribulose 5-phosphate
Step 2 of 3: 3-deoxy-8-phosphooctulonate synthase (EC 2.5.1.55). Genes: kdsA (DFR37_101559, A0A366HLH4)
  D-arabinose 5-phosphate + phosphoenolpyruvate + H2O = 3-deoxy-alpha-D-manno-2-octulosonate-8-phosphate + phosphate [RHEA:14053]
